One subsystem of EMBL GEMs Marinobacter mobilis CGMCC 1 7059, a genome-scale metabolic model of Marinobacter mobilis CGMCC 1 7059: 18 reactions and 9 genes.
The model file names no subsystems; reactions are grouped by the subsystem or pathway that their identifiers have in BiGG, VMH, KEGG or MetaCyc, so a group may be only a fragment of its pathway.

1. Catechol 2 3 dioxygenase, EC 1.13.11.2
   O2 + Catechol -> 2-Hydroxymuconate semialdehyde  (cytosol)
   Genes: WP_091812918.1

2. 2 Hydroxymuconate semialdehyde, EC 1.2.1.85
   H2O + NAD+ + 2-Hydroxymuconate semialdehyde -> 3 H+ + NADH + 2-Hydroxymuconate  (cytosol)
   Genes: WP_091812916.1

3. 4 oxalocrotonate tautomerase, EC 5.3.2.6
   2-Hydroxymuconate <-> 4-oxalocrotonate  (cytosol)
   Genes: WP_091812903.1

4. 4 oxalocrotonate decarboxylase
   H+ + 4-oxalocrotonate -> CO2 + 2-Oxopent-4-enoate  (cytosol)
   Genes: WP_091813387.1

5. 2 hydroxymuconic semi aldehyde, EC 3.7.1.9
   H2O + 2-Hydroxymuconate semialdehyde -> Formate + 2 H+ + 2-Oxopent-4-enoate  (cytosol)
   Genes: WP_091812914.1

6. Toluene monooxygenase  pWW0, EC 1.14.13.-
   H+ + NADH + O2 + P-methyltoluene -> H2O + NAD+ + 4-methylbenzyl alcohol  (cytosol)
   Genes: WP_091812922.1 and WP_091817277.1

7. Benzyl alcohol dehydrogenase, EC 1.1.1.90
   NAD+ + 4-methylbenzyl alcohol -> H+ + NADH + P-methylbenzaldehyde  (cytosol)

8. Benzaldehyde dehydrogenase, EC 1.2.1.28, 1.2.1.3, 1.2.1.7
   H2O + NAD+ + P-methylbenzaldehyde -> 2 H+ + NADH + P-toluate  (cytosol)

9. Benzoate 1 2 dioxygenase, EC 1.14.12.-
   H+ + NADH + O2 + P-toluate -> NAD+ + Cis-1,2-Dihydroxy-4-methylcyclohexa-3,5-diene-1-carboxylate  (cytosol)

10. 1 2 dihydrodihydroxybenzoate dehydrogenase, EC 1.3.1.67
   NAD+ + Cis-1,2-Dihydroxy-4-methylcyclohexa-3,5-diene-1-carboxylate -> CO2 + NADH + 4-Methylcatechol  (cytosol)

11. Catechol 2 3 dioxygenase, EC 1.13.11.2
   O2 + 4-Methylcatechol -> H+ + 2-Hydroxy-5-methyl-cis,cis-muconic semialdehyde  (cytosol)
   Genes: WP_091812918.1

12. 2 Hydroxymuconate semialdehyde, EC 1.2.1.85
   H2O + NAD+ + 2-Hydroxy-5-methyl-cis,cis-muconic semialdehyde -> 2 H+ + NADH + 2-Hydroxy-5-methyl-cis,cis-muconate  (cytosol)
   Genes: WP_091812916.1

13. 4 oxalocrotonate tautomerase  pXylene, EC 5.3.2.6
   2-Hydroxy-5-methyl-cis,cis-muconate <-> 2-oxo-5-methyl-cis-muconate  (cytosol)
   Genes: WP_091812903.1

14. 4 oxalocrotonate decarboxylase p xylene, EC 4.1.1.77
   H+ + 2-oxo-5-methyl-cis-muconate -> CO2 + 2-Hydroxy-cis-hex-2,4-dienoate  (cytosol)
   Genes: WP_091813387.1

15. 2 oxopent 4 enoate hydratase p xylene, EC 4.2.1.132
   H2O + 2-Hydroxy-cis-hex-2,4-dienoate -> 4-Hydroxy-2-oxohexanoic acid  (cytosol)
   Genes: WP_091812912.1

16. 4-hydroxy-2-oxopentanoate aldolase(p-xylene), EC 4.1.3.43
   4-Hydroxy-2-oxohexanoic acid -> Propanal + Pyruvate  (cytosol)
   Genes: WP_091812907.1

17. 2 hydroxymuconic semi aldehyde  p xylene, EC 3.7.1.9
   H2O + 2-Hydroxy-5-methyl-cis,cis-muconic semialdehyde -> Formate + H+ + 2-Hydroxy-cis-hex-2,4-dienoate  (cytosol)
   Genes: WP_091812914.1

18. Toluene monooxygenase  pWW0, EC 1.14.13, 1.14.13.
   H+ + NADH + O2 + Toluene -> H2O + NAD+ + Benzyl alcohol  (cytosol)
   Genes: WP_091812922.1 and WP_091817277.1

Subsystem: Aromatic Compounds Degradation, Toluene Pathway